# Protein translocation > endoplasmic reticulum > co-translational insertion system > SRP (signal recognition particle) complex > component SRP19

Organism: Vaccinium macrocarpon
Source: MapMan bin assignment (PLAZA 5.0)

Genes assigned to this bin (1):
- vmacro08000

Identifier: 23.3.1.1.1
Parent bin: Protein translocation > endoplasmic reticulum > co-translational insertion system > SRP (signal recognition particle) complex
